MapMan bin: Chromatin organisation > post-translational histone modification > histone arginine methylation > histone methylase (PRMT1)
Species: Elaeis guineensis
Database: MapMan bin assignment (PLAZA 5.0)
Identifier: 12.3.4.1
Parent bin: Chromatin organisation > post-translational histone modification > histone arginine methylation

Genes assigned to this bin (2):
- p5.00_sc00166_p0061
- p5.00_sc00116_p0031
